MapMan bin: Coenzyme metabolism > S-adenosyl methionine (SAM) cycle
Species: Carpinus fangiana
Database: MapMan bin assignment (PLAZA 5.0)
Identifier: 7.3
Parent bin: Coenzyme metabolism
Child terms with annotated genes: Coenzyme metabolism > S-adenosyl methionine (SAM) cycle > S-adenosyl methionine synthetase (4); Coenzyme metabolism > S-adenosyl methionine (SAM) cycle > S-adenosyl homocysteine hydrolase (1)

Coenzyme metabolism > S-adenosyl methionine (SAM) cycle > S-adenosyl methionine synthetase (4):
Cfa015719, Cfa004882, Cfa025036, Cfa017629

Coenzyme metabolism > S-adenosyl methionine (SAM) cycle > S-adenosyl homocysteine hydrolase (1):
Cfa014963
